Organism: Clostridium manihotivorum. Proteins placed by automatic annotation (unreviewed entries).

Sub-pathway: UDP from UMP (UMPK route)
Step 1 of 1: UMP kinase (EC 2.7.4.22). Genes: pyrH (C1I91_17100, A0A3R5UGK3)
  UMP + ATP = UDP + ADP [RHEA:24400]

Sub-pathway: CTP from UDP
Step 2 of 2: CTP synthase (glutamine hydrolyzing) (EC 6.3.4.2). Genes: pyrG (C1I91_07050, A0A3R5QSE5)
  UTP + L-glutamine + ATP + H2O = CTP + L-glutamate + ADP + phosphate + 2 H(+) [RHEA:26426]
  L-glutamine + H2O = L-glutamate + NH4(+) [RHEA:15889]
  UTP + NH4(+) + ATP = CTP + ADP + phosphate + 2 H(+) [RHEA:16597]

Pathway: CTP biosynthesis via de novo pathway (pyrimidine metabolism) in Clostridium manihotivorum.
